# Lipoic acid metabolism - Aquaspirillum sp. LM1
KEGG pathway aql00785
Organism: Aquaspirillum sp. LM1 (Prokaryotes > Bacteria > Betaproteobacteria > Aquaspirillum)
The steps and any description are KEGG's general ones. This genome's genes are matched to them by orthology.
Only part of this genome's gene assignments is listed here.
Class: Metabolism > Metabolism of cofactors and vitamins

Pyruvate oxidation, pyruvate => acetyl-CoA (module M00307, complete in this genome):
(1) Pyruvate + Thiamin diphosphate => 2-(alpha-Hydroxyethyl)thiamine diphosphate. Pyruvate + Thiamin diphosphate <=> 2-(alpha-Hydroxyethyl)thiamine diphosphate + CO2 (R00014, EC 1.2.4.1). Catalysed by pyruvate dehydrogenase E1 component: BXU06_00225.
(2) 2-(alpha-Hydroxyethyl)thiamine diphosphate + Enzyme N6-(lipoyl)lysine <=> [Dihydrolipoyllysine-residue acetyltransferase] S-acetyldihydrolipoyllysine + Thiamin diphosphate (R03270, EC 1.2.4.1). Catalysed by pyruvate dehydrogenase E1 component: BXU06_00225.
(3) [Dihydrolipoyllysine-residue acetyltransferase] S-acetyldihydrolipoyllysine => Acetyl-CoA + Enzyme N6-(dihydrolipoyl)lysine. Acetyl-CoA + Enzyme N6-(dihydrolipoyl)lysine <=> CoA + [Dihydrolipoyllysine-residue acetyltransferase] S-acetyldihydrolipoyllysine (R02569, EC 2.3.1.12). Catalysed by pyruvate dehydrogenase E2 component (dihydrolipoyllysine-residue acetyltransferase): BXU06_00230.
* Alternative to steps 1-3: Pyruvate => Acetyl-CoA. Pyruvate + CoA + NAD+ <=> Acetyl-CoA + CO2 + NADH + H+ (R00209, EC 1.2.1.104). Catalysed by pyruvate dehydrogenase E1 component: BXU06_00225; dihydrolipoyl dehydrogenase: BXU06_00235, BXU06_03505; pyruvate dehydrogenase E2 component (dihydrolipoyllysine-residue acetyltransferase): BXU06_00230.
(4) Enzyme N6-(dihydrolipoyl)lysine <=> Enzyme N6-(lipoyl)lysine. Enzyme N6-(dihydrolipoyl)lysine + NAD+ <=> Enzyme N6-(lipoyl)lysine + NADH + H+ (R07618, EC 1.8.1.4). Catalysed by dihydrolipoyl dehydrogenase: BXU06_00235, BXU06_03505.

Lipoic acid biosynthesis, plants and bacteria, octanoyl-ACP => dihydrolipoyl-E2/H (module M00881, complete in this genome):
(1) Octanoyl-[acp] => [Lipoyl-carrier protein E2]-N6-octanoyl-L-lysine. Octanoyl-[acp] + Lipoyl-carrier protein E2 <=> [Lipoyl-carrier protein E2]-N6-octanoyl-L-lysine + Acyl-carrier protein (R12427, EC 2.3.1.181). Catalysed by lipoyl(octanoyl) transferase: BXU06_07170.
(2) [Lipoyl-carrier protein E2]-N6-octanoyl-L-lysine => Enzyme N6-(dihydrolipoyl)lysine. [Lipoyl-carrier protein E2]-N6-octanoyl-L-lysine + [Fe-S] cluster scaffold protein carrying a [4Fe-4S]2+ cluster + 2 S-Adenosyl-L-methionine + 2 Reduced [2Fe-2S] ferredoxin + 8 H+ <=> Enzyme N6-(dihydrolipoyl)lysine + [Fe-S] cluster scaffold protein + 2 Hydrogen sulfide + 4 Fe2+ + 2 L-Methionine + 2 5'-Deoxyadenosine + 2 Oxidized [2Fe-2S] ferredoxin (R12423, EC 2.8.1.8). Catalysed by lipoyl synthase: BXU06_07165.
(3) From the substrate of step 1: Octanoyl-[acp] => [Glycine cleavage system H]-N6-octanoyl-L-lysine. Octanoyl-[acp] + Glycine cleavage system H <=> [Glycine cleavage system H]-N6-octanoyl-L-lysine + Acyl-carrier protein (R12428, EC 2.3.1.181). Catalysed by lipoyl(octanoyl) transferase: BXU06_07170.
(4) [Glycine cleavage system H]-N6-octanoyl-L-lysine => Dihydrolipoylprotein. [Glycine cleavage system H]-N6-octanoyl-L-lysine + [Fe-S] cluster scaffold protein carrying a [4Fe-4S]2+ cluster + 2 S-Adenosyl-L-methionine + 2 Reduced [2Fe-2S] ferredoxin + 8 H+ <=> Dihydrolipoylprotein + [Fe-S] cluster scaffold protein + 2 Hydrogen sulfide + 4 Fe2+ + 2 L-Methionine + 2 5'-Deoxyadenosine + 2 Oxidized [2Fe-2S] ferredoxin (R12424, EC 2.8.1.8). Catalysed by lipoyl synthase: BXU06_07165.

Glycine cleavage system (module M00621, complete in this genome):
(1) Glycine + Lipoylprotein <=> [Protein]-S8-aminomethyldihydrolipoyllysine + CO2 (R03425, EC 1.4.4.2). Catalysed by glycine cleavage system P protein (glycine dehydrogenase): BXU06_03945.
(2) [Protein]-S8-aminomethyldihydrolipoyllysine + Tetrahydrofolate <=> Dihydrolipoylprotein + 5,10-Methylenetetrahydrofolate + Ammonia (R04125, EC 2.1.2.10). Catalysed by glycine cleavage system T protein (aminomethyltransferase): BXU06_03955.
(3) Dihydrolipoylprotein <=> Lipoylprotein. Dihydrolipoylprotein + NAD+ <=> Lipoylprotein + NADH + H+ (R03815, EC 1.8.1.4). Catalysed by dihydrolipoyl dehydrogenase: BXU06_00235, BXU06_03505.
(4) From the substrate of step 2: Glycine + Tetrahydrofolate => Ammonia + 5,10-Methylenetetrahydrofolate. Glycine + Tetrahydrofolate + NAD+ <=> 5,10-Methylenetetrahydrofolate + Ammonia + CO2 + NADH + H+ (R01221, EC 1.4.1.27). Catalysed by glycine cleavage system P protein (glycine dehydrogenase): BXU06_03945; dihydrolipoyl dehydrogenase: BXU06_00235, BXU06_03505; glycine cleavage system T protein (aminomethyltransferase): BXU06_03955.

Further reactions:
* Links Enzyme N6-(dihydrolipoyl)lysine + 2-Methylpropanoyl-CoA and [Dihydrolipoyllysine-residue (2-methylpropanoyl)transferase] S-(2-methylpropanoyl)dihydrolipoyllysine. 2-Methylpropanoyl-CoA + Enzyme N6-(dihydrolipoyl)lysine <=> CoA + [Dihydrolipoyllysine-residue (2-methylpropanoyl)transferase] S-(2-methylpropanoyl)dihydrolipoyllysine (R02662, EC 2.3.1.168). Catalysed by 2-oxoisovalerate dehydrogenase E2 component (dihydrolipoyl transacylase): BXU06_09070.
* Links Enzyme N6-(dihydrolipoyl)lysine + (S)-2-Methylbutanoyl-CoA and [Dihydrolipoyllysine-residue (2-methylpropanoyl)transferase] S-(2-methylbutanoyl)dihydrolipoyllysine. (S)-2-Methylbutanoyl-CoA + Enzyme N6-(dihydrolipoyl)lysine <=> CoA + [Dihydrolipoyllysine-residue (2-methylpropanoyl)transferase] S-(2-methylbutanoyl)dihydrolipoyllysine (R03174, EC 2.3.1.168). Catalysed by 2-oxoisovalerate dehydrogenase E2 component (dihydrolipoyl transacylase): BXU06_09070.
* Links Enzyme N6-(dihydrolipoyl)lysine + 3-Methylbutanoyl-CoA and [Dihydrolipoyllysine-residue (2-methylpropanoyl)transferase] S-(3-methylbutanoyl)dihydrolipoyllysine. 3-Methylbutanoyl-CoA + Enzyme N6-(dihydrolipoyl)lysine <=> CoA + [Dihydrolipoyllysine-residue (2-methylpropanoyl)transferase] S-(3-methylbutanoyl)dihydrolipoyllysine (R04097, EC 2.3.1.168). Catalysed by 2-oxoisovalerate dehydrogenase E2 component (dihydrolipoyl transacylase): BXU06_09070.
* 2-Oxoglutarate + Thiamin diphosphate => 3-Carboxy-1-hydroxypropyl-ThPP. 2-Oxoglutarate + Thiamin diphosphate <=> 3-Carboxy-1-hydroxypropyl-ThPP + CO2 (R00621, EC 1.2.4.2). Catalysed by 2-oxoglutarate dehydrogenase E1 component: BXU06_03495.
* 3-Carboxy-1-hydroxypropyl-ThPP + Enzyme N6-(lipoyl)lysine <=> [Dihydrolipoyllysine-residue succinyltransferase] S-succinyldihydrolipoyllysine + Thiamin diphosphate (R03316, EC 1.2.4.2). Catalysed by 2-oxoglutarate dehydrogenase E1 component: BXU06_03495.
* Links Thiamin diphosphate + 3-Methyl-2-oxobutanoic acid and 2-Methyl-1-hydroxypropyl-ThPP. 3-Methyl-2-oxobutanoic acid + Thiamin diphosphate <=> 2-Methyl-1-hydroxypropyl-ThPP + CO2 (R07599, EC 1.2.4.4). Catalysed by 2-oxoisovalerate dehydrogenase E1 component subunit alpha: BXU06_09060; 2-oxoisovalerate dehydrogenase E1 component subunit beta: BXU06_09065.
* Links 2-Methyl-1-hydroxypropyl-ThPP + Enzyme N6-(lipoyl)lysine and Thiamin diphosphate + [Dihydrolipoyllysine-residue (2-methylpropanoyl)transferase] S-(2-methylpropanoyl)dihydrolipoyllysine. 2-Methyl-1-hydroxypropyl-ThPP + Enzyme N6-(lipoyl)lysine <=> [Dihydrolipoyllysine-residue (2-methylpropanoyl)transferase] S-(2-methylpropanoyl)dihydrolipoyllysine + Thiamin diphosphate (R07600, EC 1.2.4.4). Catalysed by 2-oxoisovalerate dehydrogenase E1 component subunit alpha: BXU06_09060; 2-oxoisovalerate dehydrogenase E1 component subunit beta: BXU06_09065.
* Links Thiamin diphosphate + 4-Methyl-2-oxopentanoate and 3-Methyl-1-hydroxybutyl-ThPP. 4-Methyl-2-oxopentanoate + Thiamin diphosphate <=> 3-Methyl-1-hydroxybutyl-ThPP + CO2 (R07601, EC 1.2.4.4). Catalysed by 2-oxoisovalerate dehydrogenase E1 component subunit alpha: BXU06_09060; 2-oxoisovalerate dehydrogenase E1 component subunit beta: BXU06_09065.
* Links 3-Methyl-1-hydroxybutyl-ThPP + Enzyme N6-(lipoyl)lysine and Thiamin diphosphate + [Dihydrolipoyllysine-residue (2-methylpropanoyl)transferase] S-(3-methylbutanoyl)dihydrolipoyllysine. 3-Methyl-1-hydroxybutyl-ThPP + Enzyme N6-(lipoyl)lysine <=> [Dihydrolipoyllysine-residue (2-methylpropanoyl)transferase] S-(3-methylbutanoyl)dihydrolipoyllysine + Thiamin diphosphate (R07602, EC 1.2.4.4). Catalysed by 2-oxoisovalerate dehydrogenase E1 component subunit alpha: BXU06_09060; 2-oxoisovalerate dehydrogenase E1 component subunit beta: BXU06_09065.
* Links Thiamin diphosphate + (S)-3-Methyl-2-oxopentanoic acid and 2-Methyl-1-hydroxybutyl-ThPP. (S)-3-Methyl-2-oxopentanoic acid + Thiamin diphosphate <=> 2-Methyl-1-hydroxybutyl-ThPP + CO2 (R07603, EC 1.2.4.4). Catalysed by 2-oxoisovalerate dehydrogenase E1 component subunit alpha: BXU06_09060; 2-oxoisovalerate dehydrogenase E1 component subunit beta: BXU06_09065.
* Links 2-Methyl-1-hydroxybutyl-ThPP + Enzyme N6-(lipoyl)lysine and Thiamin diphosphate + [Dihydrolipoyllysine-residue (2-methylpropanoyl)transferase] S-(2-methylbutanoyl)dihydrolipoyllysine. 2-Methyl-1-hydroxybutyl-ThPP + Enzyme N6-(lipoyl)lysine <=> [Dihydrolipoyllysine-residue (2-methylpropanoyl)transferase] S-(2-methylbutanoyl)dihydrolipoyllysine + Thiamin diphosphate (R07604, EC 1.2.4.4). Catalysed by 2-oxoisovalerate dehydrogenase E1 component subunit alpha: BXU06_09060; 2-oxoisovalerate dehydrogenase E1 component subunit beta: BXU06_09065.
* [Dihydrolipoyllysine-residue succinyltransferase] S-glutaryldihydrolipoyllysine => Enzyme N6-(dihydrolipoyl)lysine + Glutaryl-CoA. Glutaryl-CoA + Enzyme N6-(dihydrolipoyl)lysine <=> CoA + [Dihydrolipoyllysine-residue succinyltransferase] S-glutaryldihydrolipoyllysine (R02571, EC 2.3.1.61). Catalysed by 2-oxoglutarate dehydrogenase E2 component (dihydrolipoamide succinyltransferase): BXU06_03500.
* [Dihydrolipoyllysine-residue succinyltransferase] S-succinyldihydrolipoyllysine => Succinyl-CoA + Enzyme N6-(dihydrolipoyl)lysine. Succinyl-CoA + Enzyme N6-(dihydrolipoyl)lysine <=> CoA + [Dihydrolipoyllysine-residue succinyltransferase] S-succinyldihydrolipoyllysine (R02570, EC 2.3.1.61). Catalysed by 2-oxoglutarate dehydrogenase E2 component (dihydrolipoamide succinyltransferase): BXU06_03500.

Modules complete in this genome:
* Glycine cleavage system (M00621)
* Pyruvate oxidation, pyruvate => acetyl-CoA (M00307)
* Lipoic acid biosynthesis, plants and bacteria, octanoyl-ACP => dihydrolipoyl-E2/H (M00881)
